MapMan bin: Lipid metabolism > glycerolipid biosynthesis > phosphatidylglycerol > phosphatidylglycerophosphate phosphatase (PGPP)
Species: Malus domestica
Database: MapMan bin assignment (PLAZA 5.0)
Identifier: 5.2.7.3
Parent bin: Lipid metabolism > glycerolipid biosynthesis > phosphatidylglycerol

Genes assigned to this bin (2):
- MD09G1152800
- MD17G1140200
